One subsystem of 293424.5 (emmamglass/bacterialvaginosis_interactions), a genome-scale metabolic model of uncultured Gardnerella sp.: 9 reactions and 8 genes.
The model file names no subsystems; reactions are grouped by the subsystem or pathway that their identifiers have in BiGG, VMH, KEGG or MetaCyc, so a group may be only a fragment of its pathway.
Identifiers like blo:BL0493 are KEGG genes, often of other species, which seem to stand in for this genome's matching genes.

1. Aspartate Kinase, EC 2.7.2.4
   L-Aspartate + ATP <=> ADP + 4-Phospho-L-aspartate  (cytosol)
   Genes: blo:BL0493 or gvg:HMPREF0421_20042

2. Aspartate-Semialdehyde Dehydrogenase, EC 1.2.1.11
   NADPH + 4-Phospho-L-aspartate + H+ <=> NADP + L-Aspartate4-semialdehyde + Phosphate  (cytosol)
   Genes: kci:CKCE_0405 or gva:HMPREF0424_0130

3. Homoserine Dehydrogenase, EC 1.1.1.3
   L-Homoserine + NAD <=> NADH + H+ + L-Aspartate4-semialdehyde  (cytosol)
   Genes: gva:HMPREF0424_1231

4. Homoserine Dehydrogenase, EC 1.1.1.3
   NADP + L-Homoserine <=> NADPH + H+ + L-Aspartate4-semialdehyde  (cytosol)
   Genes: gva:HMPREF0424_1231

5. L-Serine Ammonia-Lyase, EC 4.2.1.13, 4.3.1.17, 4.3.1.19
   L-Serine => Pyruvate + NH3  (cytosol)
   Genes: gva:HMPREF0424_0569

6. 5,10-Methylenetetrahydrofolate:glycine hydroxymethyltransferase, EC 2.1.2.1
   L-Serine + Tetrahydrofolate <=> Glycine + 5-10-Methylenetetrahydrofolate + H2O  (cytosol)
   Genes: emt:CPZ25_004365

7. Glycine:ferricytochrome-c oxidoreductase (deaminating), EC 1.4.2.1
   Glycine + H2O + 2 Cytochrome c3+ <=> NH3 + Glyoxalate + 2 H+ + 2 Cytochrome c2+  (cytosol)

8. ATP:L-homoserine O-phosphotransferase, EC 2.7.1.39
   ATP + L-Homoserine => O-Phospho-L-homoserine + ADP + H+  (cytosol)
   Genes: gvg:HMPREF0421_20316

9. L-Serine Hydro-Lyase [Adding 1-C-(Indol-3-Yl)Glycerol 3-Phosphate; L-Tryptophan And Glyceraldehyde-3-Phosphate-Forming], EC 4.2.1.20
   L-Serine + Indoleglycerol phosphate <=> H2O + L-Tryptophan + Glyceraldehyde3-phosphate  (cytosol)

Subsystem: Glycine, serine and threonine metabolism